Pathway: Tryptophan metabolism - Lentzea sp. JNUCC 0626
KEGG pathway lent00380
Organism: Lentzea sp. JNUCC 0626 (Prokaryotes > Bacteria > Actinomycetota > Lentzea)
The steps and any description are KEGG's general ones. This genome's genes are matched to them by orthology.
Only part of this genome's gene assignments is listed here.
Class: Metabolism > Amino acid metabolism

Reactions:
  2-Oxoadipate => Glutaryl-CoA. 2-Oxoadipate + CoA + NAD+ <=> Glutaryl-CoA + CO2 + NADH + H+ (R01933, EC 1.2.1.-). Catalysed by dihydrolipoyl dehydrogenase: lpdA (JNUCC0626_22990), lpdA (JNUCC0626_40435).
